# Multi-process regulation > ppGpp (hyperphosphorylated guanylate) signalling > ppGpp synthetase (CRSH)

Organism: Brachypodium distachyon
Source: MapMan bin assignment (PLAZA 5.0)

Genes assigned to this bin (1):
- LOC100831036 (probable GTP diphosphokinase CRSH1, chloroplastic)

Identifier: 27.13.1
Parent bin: Multi-process regulation > ppGpp (hyperphosphorylated guanylate) signalling
